Organism: Erigeron canadensis
Source: MapMan bin assignment (PLAZA 5.0)

Genes assigned to this bin (3):
- ECA232G2347
- ECA232G5020
- ECA247G2677

MapMan bin: Solute transport > carrier-mediated transport > MPC pyruvate carrier complex > component MPC1
Identifier: 24.2.22.1
Parent bin: Solute transport > carrier-mediated transport > MPC pyruvate carrier complex
